Glycerolipid metabolism in Tribolium castaneum

Class: Lipid metabolism. Proteins placed by automatic annotation (unreviewed entries).

Member: diacylglycerol O-acyltransferase (EC 2.3.1.20); retinol O-fatty-acyltransferase (EC 2.3.1.76). Genes: AUGUSTUS-3.0.2_14471 (TcasGA2_TC014471, D6WM44)
  2,3-di-(9Z)-octadecenoyl-sn-glycerol + (9Z)-octadecenoyl-CoA = 1,2,3-tri-(9Z-octadecenoyl)-glycerol + CoA [RHEA:38439]
  1-O-(9Z-octadecyl)-3-(9Z-octadecenoyl)-glycerol + (9Z)-octadecenoyl-CoA = 1-O-(9Z-octadecenyl)-2,3-di-(9Z-octadecenoyl)glycerol + CoA [RHEA:55344]
  an acyl-CoA + a 1,2-diacyl-sn-glycerol = a triacyl-sn-glycerol + CoA [RHEA:10868]
  all-trans-retinol + hexadecanoyl-CoA = all-trans-retinyl hexadecanoate + CoA [RHEA:38175]
  1,2-di-(9Z-octadecenoyl)-sn-glycerol + hexadecanoyl-CoA = 1,2-di-(9Z)-octadecenoyl-3-hexadecanoyl-sn-glycerol + CoA [RHEA:38163]
  hexadecane-1,2-diol + 2 hexadecanoyl-CoA = 1,2-O,O-dihexadecanoyl-1,2-hexadecanediol + 2 CoA [RHEA:38211]
  1,3-di-(9Z-octadecenoyl)-glycerol + (9Z)-octadecenoyl-CoA = 1,2,3-tri-(9Z-octadecenoyl)-glycerol + CoA [RHEA:38435]
  1-octadecanoyl-2-(5Z,8Z,11Z,14Z-eicosatetraenoyl)-sn-glycerol + (9Z)-octadecenoyl-CoA = 1-octadecanoyl-2-(5Z,8Z,11Z,14Z)-eicosatetraenoyl-3-(9Z)-octadecenoyl-sn-glycerol + CoA [RHEA:38307]
  all-trans-retinol + an acyl-CoA = an all-trans-retinyl ester + CoA [RHEA:11488]
  1-O-(9Z-octadecenyl)-glycerol + (9Z)-octadecenoyl-CoA = 1-O-(9Z-octadecyl)-3-(9Z-octadecenoyl)-glycerol + CoA [RHEA:55340]
  2-(9Z-octadecenoyl)-glycerol + (9Z)-octadecenoyl-CoA = 1,2-di-(9Z-octadecenoyl)-sn-glycerol + CoA [RHEA:37911]
  1-(9Z-octadecenoyl)-glycerol + (9Z)-octadecenoyl-CoA = 1,2-di-(9Z-octadecenoyl)-glycerol + CoA [RHEA:37915]
  hexadecane-1,2-diol + hexadecanoyl-CoA = 2-hydroxyhexadecyl hexadecanoate + CoA [RHEA:38171]
  2-(9Z-octadecenoyl)-glycerol + hexadecanoyl-CoA = 1-hexadecanoyl-2-(9Z-octadecenoyl)-sn-glycerol + CoA [RHEA:38071]
  1,2-di-(9Z-octadecenoyl)-glycerol + (9Z)-octadecenoate + H(+) = 1,2,3-tri-(9Z-octadecenoyl)-glycerol + H2O [RHEA:38379]
  13-cis-retinol + hexadecanoyl-CoA = 13-cis-retinyl hexadecanoate + CoA [RHEA:55296]
  1,2-di-(9Z-octadecenoyl)-sn-glycerol + (9Z)-octadecenoyl-CoA = 1,2,3-tri-(9Z-octadecenoyl)-glycerol + CoA [RHEA:38219]
  hexadecan-1-ol + hexadecanoyl-CoA = hexadecyl hexadecanoate + CoA [RHEA:38167]
Other members. Genes: AUGUSTUS-3.0.2_31813 (TcasGA2_TC031813, A0A139W960)
